Organism: Mus musculus
Source: Rat Genome Database Pathway Ontology annotations
Further genes annotated only to more specific terms: 444
Evidence codes: ISO sequence orthology

Genes annotated directly (1):
- Lhcgr (luteinizing hormone/choriogonadotropin receptor): ISO PMID:2502842

Pathway: peptide and protein hormone signaling pathway
Identifier: PW:0000467
Parent terms: is a hormone signaling pathway
Child terms with annotated genes: insulin signaling pathway (165); insulin-like growth factor signaling pathway (38); angiotensin signaling pathway (42); leptin system pathway (11); melanocortin system pathway (24); apelin signaling pathway (2); natriuretic peptide signaling pathway (6); vasopressin signaling pathway (57); corticotropin-releasing hormone signaling pathway (12); oxytocin signaling pathway (4); endothelin signaling pathway (66); altered peptide and protein hormone signaling pathway (10); ghrelin system pathway (2); growth hormone signaling pathway (2); adiponectin signaling pathway (3); somatostatin signaling pathway (7); orexin/hypocretin signaling pathway (6); glucagon signaling pathway (5); erythropoietin signaling pathway (34); gonadotropin-releasing hormone signaling pathway (99); luteinizing hormone signaling pathway (11); follicle-stimulating hormone signaling pathway (12); parathyroid hormone family signaling pathway (8)
